# Cellular respiration > tricarboxylic acid cycle > succinate dehydrogenase complex > assembly

Organism: Schrenkiella parvula
Source: MapMan bin assignment (PLAZA 5.0)

Cellular respiration > tricarboxylic acid cycle > succinate dehydrogenase complex > assembly > flavinylation factor (SDHAF2) (1):
Sp6g13210

Cellular respiration > tricarboxylic acid cycle > succinate dehydrogenase complex > assembly > assembly factor (SDHAF4) (1):
Sp2g29160

Identifier: 2.3.6.2
Parent bin: Cellular respiration > tricarboxylic acid cycle > succinate dehydrogenase complex
Child terms with annotated genes: Cellular respiration > tricarboxylic acid cycle > succinate dehydrogenase complex > assembly > flavinylation factor (SDHAF2) (1); Cellular respiration > tricarboxylic acid cycle > succinate dehydrogenase complex > assembly > assembly factor (SDHAF4) (1)
